A KEGG organism pathway
Organism: Corynebacterium frankenforstense (Prokaryotes > Bacteria > Actinomycetota > Corynebacterium)
Projected from a reference pathway through KEGG orthologs, so not all of it need apply to this organism.

## Reactions
5-Oxopentanoate <=> Glutarate. 5-Oxopentanoate + NAD+ + H2O <=> Glutarate + NADH + H+ (R02401, EC 1.2.1.20). Catalysed by succinate-semialdehyde dehydrogenase / glutarate-semialdehyde dehydrogenase: gabD2 (CFRA_00275), CFRA_02730, CFRA_03485, CFRA_05230.
Glutaryl-CoA => Crotonoyl-CoA. Glutaryl-CoA + Electron-transferring flavoprotein <=> Crotonoyl-CoA + Reduced electron-transferring flavoprotein + CO2 (R02488, EC 1.3.8.6). Catalysed by glutaryl-CoA dehydrogenase: CFRA_00395, CFRA_00520, CFRA_00540, CFRA_04705.
Acetoacetyl-CoA => Acetyl-CoA. 2 Acetyl-CoA <=> CoA + Acetoacetyl-CoA (R00238, EC 2.3.1.9). Catalysed by acetyl-CoA C-acetyltransferase: CFRA_00740, CFRA_09160.
Enzyme N6-(dihydrolipoyl)lysine => Enzyme N6-(lipoyl)lysine. Enzyme N6-(dihydrolipoyl)lysine + NAD+ <=> Enzyme N6-(lipoyl)lysine + NADH + H+ (R07618, EC 1.8.1.4). Catalysed by dihydrolipoyl dehydrogenase: CFRA_01400.

This pathway is Lysine degradation - Corynebacterium frankenforstense.
KEGG pathway cfk00310
Class: Metabolism > Amino acid metabolism
